EMBL GEMs Cellulophaga lytica DSM 7489: Methionine Metabolism
Organism: Cellulophaga lytica DSM 7489
18 reactions and 13 genes.
The model file names no subsystems; reactions are grouped by the subsystem or pathway that their identifiers have in BiGG, VMH, KEGG or MetaCyc, so a group may be only a fragment of its pathway.

1. Adenosylhomocysteinase (AHCi), EC 3.3.1.1
   S-Adenosyl-L-homocysteine + H2O <-> Adenosine + L-Homocysteine  (cytosol)
   Genes: ahcY [WP_013620591_1]

2. Cystathionine beta synthase (CYSTS), EC 4.2.1.22
   L-Homocysteine + L-Serine -> L-Cystathionine + H2O  (cytosol)
   Genes: CELLY_RS11065 [WP_013621769_1] or capA [WP_013622281_1]

3. Cystathionine g lyase (CYSTGL), EC 4.4.1.1
   L-Cystathionine + H2O -> 2-Oxobutanoate + L-Cysteine + Ammonium  (cytosol)
   Genes: CELLY_RS05370 [WP_013620642_1]

4. Metb1 (METB1), EC 2.5.1.48
   L-Cysteine + O Acetyl L homoserine -> Acetate + L-Cystathionine + H+  (cytosol)
   Genes: CELLY_RS05370 [WP_013620642_1]

5. O-succinylhomoserine lyase (L-cysteine) (SHSL1), EC 2.5.1.48
   L-Cysteine + O-Succinyl-L-homoserine -> L-Cystathionine + H+ + Succinate  (cytosol)
   Genes: CELLY_RS05370 [WP_013620642_1] or CELLY_RS09870 [WP_013621531_1]

6. Methionine synthase (METS), EC 2.1.1.13
   5-Methyltetrahydrofolate + L-Homocysteine -> H+ + L-Methionine + 5,6,7,8-Tetrahydrofolate  (cytosol)
   Genes: metE [WP_013621482_1] or metH [WP_013621544_1]

7. Methionine adenosyltransferase (METAT), EC 2.5.1.6
   ATP + H2O + L-Methionine -> S-Adenosyl-L-methionine + Phosphate + Diphosphate  (cytosol)
   Genes: metK [WP_013621530_1]

8. Methionine g lyase (METGL), EC 4.4.1.11
   H2O + L-Methionine -> 2-Oxobutanoate + Ammonium + Methanethiol  (cytosol)
   Genes: CELLY_RS09880 [WP_013621533_1]

9. Methionine oxidation (spontaneous) (METOX1s)
   Hydrogen peroxide + L-Methionine -> H2O + L-Methionine Sulfoxide  (cytosol)
   Genes: none (spontaneous)

10. L-methionine-S-oxide reductase (METSOXR1), EC 1.8.4.14
   L-Methionine Sulfoxide + Reduced thioredoxin -> H2O + L-Methionine + Oxidized thioredoxin  (cytosol)
   Genes: msrA [WP_013619633_1] or msrB [WP_013619772_1] or msrA [WP_013622689_1] or (trxA [WP_013620436_1] and msrA [WP_013622689_1]) or (CELLY_RS09275 [WP_013621416_1] and msrA [WP_013622689_1])

11. Methionine oxidation 2 (spontaneous) (METOX2s)
   Hydrogen peroxide + L-Methionine -> H2O + L-methionine-R-sulfoxide  (cytosol)
   Genes: none (spontaneous)

12. L-methionine-R-sulfoxide reductase (METSOXR2), EC 1.8.4.14
   L-methionine-R-sulfoxide + Reduced thioredoxin -> H2O + L-Methionine + Oxidized thioredoxin  (cytosol)
   Genes: msrB [WP_013619772_1] or (trxA [WP_013620436_1] and msrB [WP_013622688_1]) or (CELLY_RS09275 [WP_013621416_1] and msrB [WP_013622688_1])

13. METS (METS_1), EC 2.1.1.13
   5-Methyltetrahydrofolate + L-Homocysteine -> L-Methionine + 5,6,7,8-Tetrahydrofolate  (cytosol)
   Genes: metE [WP_013621482_1] or metH [WP_013621544_1]

14. Homoserine O trans acetylase (HSERTA), EC 2.3.1.31
   Acetyl-CoA + L-Homoserine <-> CoA + O Acetyl L homoserine  (cytosol)
   Genes: CELLY_RS09870 [WP_013621531_1]

15. O acetylhomoserine  thiol  lyase (AHSERL2), EC 2.5.1.49
   Hydrogen sulfide + O Acetyl L homoserine -> Acetate + H+ + L-Homocysteine  (cytosol)
   Genes: CELLY_RS05370 [WP_013620642_1] or CELLY_RS09870 [WP_013621531_1]

16. Homoserine O-succinyltransferase (HSST), EC 2.3.1.46
   L-Homoserine + Succinyl-CoA -> CoA + O-Succinyl-L-homoserine  (cytosol)

17. O-succinylhomoserine lyase (H2S) (SHSL2r), EC 2.5.1.48
   Hydrogen sulfide + O-Succinyl-L-homoserine -> H+ + L-Homocysteine + Succinate  (cytosol)
   Genes: CELLY_RS05370 [WP_013620642_1] or CELLY_RS09870 [WP_013621531_1]

18. O succinylhomoserine lyase  elimination   reversible (SHSL4r), EC 4.2.99.9
   H2O + O-Succinyl-L-homoserine -> 2-Oxobutanoate + H+ + Ammonium + Succinate  (cytosol)
   Genes: CELLY_RS05370 [WP_013620642_1]

Genes: ahcY, CELLY_RS05370, CELLY_RS09870, CELLY_RS11065, capA, metK, CELLY_RS09880, metE, metH, msrA, msrB, trxA, CELLY_RS09275